Transferases: transferring phosphorus-containing groups (EC 2.7) in the metabolic network rhea_BOVIN of Bos taurus (Bovine)

- glycerate 3-kinase: ADP + H(+) + (2R)-3-phosphoglycerate <=> (R)-glycerate + ATP [generic compartment 1]. Genes: GLYCTK. EC 2.7.1.31
- nucleoside-diphosphate kinase: ADP + dTTP <=> ATP + dTDP [generic compartment 1]. Genes: AK4. EC 2.7.4.6
- nucleoside-diphosphate kinase: ADP + dCTP <=> ATP + dCDP [generic compartment 1]. Genes: AK4. EC 2.7.4.6
- pantothenate kinase: ADP + H(+) + (R)-4'-phosphopantothenate <=> ATP + (R)-pantothenate [generic compartment 1]. Genes: PANK3. EC 2.7.1.33
- pyridoxal kinase: ADP + H(+) + pyridoxamine 5'-phosphate <=> ATP + pyridoxamine [generic compartment 1]. Genes: PDXK. EC 2.7.1.35
- pyridoxal kinase: ADP + pyridoxal 5'-phosphate + H(+) <=> ATP + pyridoxal [generic compartment 1]. Genes: PDXK. EC 2.7.1.35
- pyridoxal kinase: ADP + H(+) + pyridoxine 5'-phosphate <=> ATP + pyridoxine [generic compartment 1]. Genes: PDXK. EC 2.7.1.35
- thymidine kinase: ADP + H(+) + dTMP <=> ATP + thymidine [generic compartment 1]. Genes: TK1. EC 2.7.1.21
- hexokinase: beta-D-fructose 6-phosphate + ADP + H(+) <=> D-fructose + ATP [generic compartment 1]. Genes: HK1. EC 2.7.1.1
- adenylylsulfate--ammonia adenylyltransferase: adenosine 5'-phosphosulfate + NH4(+) <=> 2 H(+) + adenosine 5'-phosphoramidate + sulfate [generic compartment 1]. Genes: FHIT. EC 2.7.7.51
- L-threonylcarbamoyladenylate synthase: hydrogencarbonate + ATP + L-threonine <=> diphosphate + L-threonylcarbamoyladenylate + H2O [generic compartment 1]. Genes: YRDC. EC 2.7.7.87
- adenylate kinase: ADP + thiamine diphosphate <=> thiamine triphosphate + AMP [generic compartment 1]. Genes: AK1. EC 2.7.4.3
- cyclic GMP-AMP synthase: 2',3'-cGAMP + 2 diphosphate <=> GTP + ATP [generic compartment 1]. Genes: CGAS. EC 2.7.7.86
- nucleoside-diphosphate kinase: UTP + GDP <=> UDP + GTP [generic compartment 1]. Genes: AK1 or AK4. EC 2.7.4.6
- mannose-1-phosphate guanylyltransferase: GTP + alpha-D-mannose 1-phosphate + H(+) <=> GDP-alpha-D-mannose + diphosphate [generic compartment 1]. Genes: GMPPB. EC 2.7.7.13
- mevalonate kinase: ADP + H(+) + (R)-5-phosphomevalonate <=> (R)-mevalonate + ATP [generic compartment 1]. Genes: MVK. EC 2.7.1.36
- 6-phosphofructo-2-kinase: beta-D-fructose 6-phosphate + ATP <=> ADP + H(+) + beta-D-fructose 2,6-bisphosphate [generic compartment 1]. Genes: PFKFB1 or PFKFB2 or PFKFB3. EC 2.7.1.105
- phosphomevalonate kinase: ADP + (R)-5-diphosphomevalonate <=> ATP + (R)-5-phosphomevalonate [generic compartment 1]. Genes: PMVK. EC 2.7.4.2
- selenide, water dikinase: selenophosphate + AMP + 2 H(+) + phosphate <=> hydrogenselenide + ATP + H2O [generic compartment 1]. Genes: SEPHS1. EC 2.7.9.3
- alkylglycerol kinase: ADP + a 1-O-alkyl-sn-glycero-3-phosphate <=> ATP + a 1-O-alkyl-sn-glycerol [generic compartment 1]. Genes: DGKA. EC 2.7.1.93
- ethanolaminephosphotransferase: CMP + a 1-O-alkyl-2-acyl-sn-glycero-3-phosphoethanolamine <=> CDP-ethanolamine + 1-O-alkyl-2-acyl-sn-glycerol [generic compartment 1]. Genes: SELENOI. EC 2.7.8.1
- 2'-5' oligoadenylate synthase: 2 diphosphate + 5'-triphosphoadenylyl-(2'->5')-adenylyl-(2'->5')-adenosine <=> 3 ATP [generic compartment 1]. Genes: OAS2. EC 2.7.7.84
- N-acylmannosamine kinase: ADP + H(+) + aldehydo-N-acetyl-D-mannosamine 6-phosphate <=> ATP + aldehydo-N-acetyl-D-mannosamine [generic compartment 1]. Genes: NAGK. EC 2.7.1.60, 2.7.1.59
- deoxyguanosine kinase: ADP + H(+) + dGMP <=> ATP + 2'-deoxyguanosine [generic compartment 1]. Genes: DCK. EC 2.7.1.113, 2.7.1.74
- [RNA-polymerase]-subunit kinase: [DNA-directed RNA polymerase] + ATP <=> phospho-[DNA-directed RNA polymerase] + ADP [generic compartment 1]. Genes: CDK12 or CDK13 or CDK1 or CDK9. EC 2.7.11.23
- diacylglycerol kinase (ATP): a 1,2-diacyl-sn-glycerol + ATP <=> ADP + a 1,2-diacyl-sn-glycero-3-phosphate [generic compartment 1]. Genes: DGKA. EC 2.7.1.107
- L-tyrosyl-[protein] + ATP <=> rheaG:10137 + ADP [generic compartment 1]. Genes: TNK2 or CLK3 or DSTYK or E2AK3_BOVIN or MAP2K6 or RIPK2 or CSK or FYN or IGF1R or KIT or MET or TIE1 or TEK. EC 2.7.10.1, 2.7.10.2, 2.7.12.1, 2.7.12.2
- polynucleotide adenylyltransferase: RNA(n) + ATP <=> diphosphate + RNA(n)-3'-adenine ribonucleotide [generic compartment 1]. Genes: TENT2 or PAPOLA or TUT1 or TENT5B. EC 2.7.7.19
- N-acylneuraminate cytidylyltransferase: CTP + an N-acylneuraminate <=> diphosphate + a CMP-N-acyl-beta-neuraminate [generic compartment 1]. Genes: CMAS. EC 2.7.7.43
- [G-protein-coupled receptor] kinase: [G-protein-coupled receptor] + ATP <=> [G-protein-coupled receptor]-phosphate + ADP [generic compartment 1]. Genes: GRK5. EC 2.7.11.16
- phosphatidylinositol 3-kinase: ADP + a 1,2-diacyl-sn-glycero-3-phospho-(1D-myo-inositol-3-phosphate) <=> a 1,2-diacyl-sn-glycero-3-phospho-(1D-myo-inositol) + ATP [generic compartment 1]. Genes: PIK3CA. EC 2.7.1.137
- [tau protein] kinase: L-seryl-[tau protein] + ATP <=> O-phospho-L-seryl-[tau protein] + ADP [generic compartment 1]. Genes: CSNK1D. EC 2.7.11.26
- dolichol kinase: CDP + a di-trans,poly-cis-dolichyl phosphate <=> CTP + a di-trans,poly-cis-dolichol [generic compartment 1]. Genes: DOLK. EC 2.7.1.108
- UDP-N-acetylglucosamine--dolichyl-phosphate N-acetylglucosaminephosphotransferase: UDP-N-acetyl-alpha-D-glucosamine + a di-trans,poly-cis-dolichyl phosphate <=> UMP + an N-acetyl-alpha-D-glucosaminyl-diphospho-di-trans,poly-cis-dolichol [generic compartment 1]. Genes: DPAGT1. EC 2.7.8.15
- nucleoside-triphosphate--adenylate kinase: ADP + a ribonucleoside 5'-diphosphate <=> AMP + a ribonucleoside 5'-triphosphate [generic compartment 1]. Genes: AK3. EC 2.7.4.10
- RNA uridylyltransferase: RNA(n) + UTP <=> diphosphate + RNA(n)-3'-uridine ribonucleotide [generic compartment 1]. Genes: TUT1. EC 2.7.7.52
- polynucleotide 5'-hydroxyl-kinase: a 5'-end 5'-phospho-2'-deoxyribonucleoside-DNA + ADP <=> a 5'-end dephospho-2'-deoxyribonucleoside-DNA + ATP [generic compartment 1]. Genes: CLP1 or NOL9. EC 2.7.1.78
- phosphatidate cytidylyltransferase: CTP + a 1,2-diacyl-sn-glycero-3-phosphate <=> diphosphate + a CDP-1,2-diacyl-sn-glycerol [generic compartment 1]. Genes: CDS2 or TAMM41. EC 2.7.7.41
- [3-methyl-2-oxobutanoate dehydrogenase (acetyl-transferring)] kinase: L-seryl-[3-methyl-2-oxobutanoate dehydrogenase] + ATP <=> O-phospho-L-seryl-[3-methyl-2-oxobutanoate dehydrogenase] + ADP [generic compartment 1]. Genes: BCKDK. EC 2.7.11.4
- non-specific serine/threonine protein kinase: O-phospho-L-seryl-[protein] + ADP <=> L-seryl-[protein] + ATP [generic compartment 1]. Genes: AAK1 or TNK2 or AKT1 or AURKA or AIK2 or BCKDK or CDK10 or CDK12 or CDK13 or CDK1 or CDK2 or CDK4 or CDK5 or CDK9 or CLK3 or CSNK2A1 or CSNK2A2 or DSTYK or E2AK3_BOVIN or MASTL or HASPIN or IKBKB or IRAK1 or IRAK4 or PRKACA or PRKACB or CSNK1A1 or CSNK1B or CSNK1D or CSNK1G1 or CSNK1G3 or CAMK2B or CAMK2D or PRKG1 or PRKCA or PRKCB or PRKCG or PSKH1 or RPS6KB1 or LIMK2 or MAP3K13 or MAP3K7 or MAPKAPK3 or MAPK1 or MAPK7 or MAPK13 or MKNK1 or MAP2K6 or NLK or PAK1 or PGK1 or PIM1 or PIK3CA or PKN1 or PLK1 or PLK4 or PRP4K or RAF1 or RIOK3 or RIPK2 or ROCK1 or ROCK2 or SGK1 or STK10 or STK25 or STK33 or STK38 or STK40 or STK4 or TSSK1 or VRK1 or VRK3. EC 2.7.11.1, 2.7.11.22, 2.7.11.24, 2.7.11.13
- nucleoside-diphosphate kinase: ADP + a ribonucleoside 5'-triphosphate <=> ATP + a ribonucleoside 5'-diphosphate [generic compartment 1]. Genes: AK1 or AK4 or AK5 or CMPK1 or NME1 or NME1 or NME2. EC 2.7.4.6
- receptor protein serine/threonine kinase: L-seryl-[receptor-protein] + ATP <=> O-phospho-L-seryl-[receptor-protein] + ADP [generic compartment 1]. Genes: ACVR1 or ACVR2A or ACVR2B or TGFBR1. EC 2.7.11.30
- IkappaB kinase: L-seryl-[I-kappa-B protein] + ATP <=> O-phospho-L-seryl-[I-kappa-B protein] + ADP [generic compartment 1]. Genes: IKBKB or CHUK. EC 2.7.11.10
- [beta-adrenergic-receptor] kinase: [beta-adrenergic receptor] + ATP <=> [beta-adrenergic receptor]-phosphate + ADP [generic compartment 1]. Genes: GRK2 or GRK3. EC 2.7.11.15
- 1-phosphatidylinositol 4-kinase: a 1,2-diacyl-sn-glycero-3-phospho-(1D-myo-inositol 4-phosphate) + ADP <=> a 1,2-diacyl-sn-glycero-3-phospho-(1D-myo-inositol) + ATP [generic compartment 1]. Genes: PI4KA or PI4KB. EC 2.7.1.67
- nucleoside phosphotransferase: a 2'-deoxyribonucleoside 5'-phosphate + a ribonucleoside <=> a 2'-deoxyribonucleoside + a ribonucleoside 5'-phosphate [generic compartment 1]. Genes: NT5C2. EC 2.7.1.77
- deoxycytidine kinase: a ribonucleoside 5'-triphosphate + 2'-deoxycytidine <=> dCMP + a ribonucleoside 5'-diphosphate [generic compartment 1]. Genes: DCK. EC 2.7.1.74
- DNA-directed RNA polymerase: RNA(n) + a ribonucleoside 5'-triphosphate <=> diphosphate + RNA(n+1) [generic compartment 1]. Genes: POLR2A or POLR2B or POLR3A. EC 2.7.7.6, 2.7.7.48
- [myosin light-chain] kinase: L-seryl-[myosin light chain] + ATP <=> O-phospho-L-seryl-[myosin light chain] + ADP [generic compartment 1]. Genes: MYLK2 or MYLK. EC 2.7.11.18
- DNA-directed DNA polymerase: diphosphate + DNA(n+1) <=> DNA(n) + a 2'-deoxyribonucleoside 5'-triphosphate [generic compartment 1]. Genes: POLD1 or POLB or PRIMPOL or DNTT or TERT. EC 2.7.7.7, 2.7.7.49, 2.7.7.31
- hexokinase: ADP + a D-hexose 6-phosphate <=> ATP + a D-hexose [generic compartment 1]. Genes: HK1. EC 2.7.1.1
- 2'-phosphotransferase: 2'-phospho-[ligated tRNA] + NAD(+) <=> mature tRNA + nicotinamide + ADP-alpha-D-ribose 1'',2''-cyclic phosphate [generic compartment 1]. Genes: TRPT1. EC 2.7.1.160
- rhodopsin kinase: L-seryl-[rhodopsin] + ATP <=> O-phospho-L-seryl-[rhodopsin] + ADP [generic compartment 1]. Genes: GRK1 or GRK7. EC 2.7.11.14
- nucleoside-phosphate kinase: ADP + a ribonucleoside 5'-diphosphate <=> ATP + a ribonucleoside 5'-phosphate [generic compartment 1]. Genes: AK1 or AK4. EC 2.7.4.4
- L-serine-phosphatidylethanolamine phosphatidyltransferase: a 1,2-diacyl-sn-glycero-3-phospho-L-serine + ethanolamine <=> a 1,2-diacyl-sn-glycero-3-phosphoethanolamine + L-serine [generic compartment 1]. Genes: PTDSS1. EC 2.7.8.29
- diacylglycerol cholinephosphotransferase: CDP-choline + a 1,2-diacyl-sn-glycerol <=> CMP + a 1,2-diacyl-sn-glycero-3-phosphocholine [generic compartment 1]. Genes: CHPT1. EC 2.7.8.2
- ethanolaminephosphotransferase: CMP + a 1,2-diacyl-sn-glycero-3-phosphoethanolamine <=> CDP-ethanolamine + a 1,2-diacyl-sn-glycerol [generic compartment 1]. Genes: SELENOI. EC 2.7.8.1
- molybdopterin-synthase adenylyltransferase: [molybdopterin-synthase sulfur-carrier protein]-C-terminal Gly-Gly-AMP + diphosphate <=> [molybdopterin-synthase sulfur-carrier protein]-C-terminal Gly-Gly + ATP [generic compartment 1]. Genes: MOCS3. EC 2.7.7.80
- nucleoside-diphosphate kinase: ADP + a 2'-deoxyribonucleoside 5'-triphosphate <=> ATP + a 2'-deoxyribonucleoside 5'-diphosphate [generic compartment 1]. Genes: AK1 or AK4 or AK5 or CMPK1 or NME1 or NME1 or NME2. EC 2.7.4.6
- receptor protein serine/threonine kinase: L-threonyl-[receptor-protein] + ATP <=> O-phospho-L-threonyl-[receptor-protein] + ADP [generic compartment 1]. Genes: ACVR1 or ACVR2A or ACVR2B or TGFBR1. EC 2.7.11.30
- non-specific serine/threonine protein kinase: L-threonyl-[protein] + ATP <=> O-phospho-L-threonyl-[protein] + ADP [generic compartment 1]. Genes: AAK1 or TNK2 or AKT1 or AURKA or AIK2 or CDK10 or CDK12 or CDK13 or CDK1 or CDK2 or CDK4 or CDK5 or CDK9 or CLK3 or CSNK2A1 or CSNK2A2 or DSTYK or E2AK3_BOVIN or MASTL or HASPIN or IKBKB or IRAK1 or IRAK4 or PRKACA or PRKACB or CSNK1A1 or CSNK1B or CSNK1D or CSNK1G1 or CSNK1G3 or CAMK2B or CAMK2D or PRKG1 or PRKCA or PRKCB or PRKCG or PSKH1 or RPS6KB1 or LIMK2 or MAP3K13 or MAP3K7 or MAPKAPK3 or MAPK1 or MAPK7 or MAPK13 or MKNK1 or MAP2K6 or NLK or PAK1 or PIM1 or PKN1 or PLK1 or PLK4 or PRP4K or RAF1 or RIOK3 or RIPK2 or ROCK1 or ROCK2 or SGK1 or STK10 or STK25 or STK33 or STK38 or STK40 or STK4 or TSSK1 or VRK1. EC 2.7.11.1, 2.7.11.22, 2.7.11.24, 2.7.11.13
- [myosin light-chain] kinase: L-threonyl-[myosin light chain] + ATP <=> O-phospho-L-threonyl-[myosin light chain] + ADP [generic compartment 1]. Genes: MYLK2 or MYLK. EC 2.7.11.18
- [tau protein] kinase: L-threonyl-[tau protein] + ATP <=> O-phospho-L-threonyl-[tau protein] + ADP [generic compartment 1]. Genes: CSNK1D. EC 2.7.11.26
- tRNA(His) guanylyltransferase: a 5'-end ribonucleotide-tRNA(His) + GTP + ATP + H2O <=> a 5'-end phospho-guanosine-ribonucleotide-tRNA(His) + 2 diphosphate + AMP [generic compartment 1]. Genes: THG1L. EC 2.7.7.79
- polynucleotide 5'-hydroxyl-kinase: a 5'-end dephospho-ribonucleoside-RNA + ATP <=> a 5'-end 5'-phospho-ribonucleoside-RNA + ADP [generic compartment 1]. Genes: CLP1 or NOL9. EC 2.7.1.78
- rhodopsin kinase: L-threonyl-[rhodopsin] + ATP <=> O-phospho-L-threonyl-[rhodopsin] + ADP [generic compartment 1]. Genes: GRK1 or GRK7. EC 2.7.11.14
- guanylate kinase: GMP + ATP <=> GDP + ADP [generic compartment 1]. Genes: GUK1. EC 2.7.4.8
- nucleoside-diphosphate kinase: UTP + ADP <=> UDP + ATP [generic compartment 1]. Genes: AK1 or AK4. EC 2.7.4.6
- nucleoside-diphosphate kinase: CDP + ATP <=> CTP + ADP [generic compartment 1]. Genes: AK4. EC 2.7.4.6
- nicotinate-nucleotide adenylyltransferase: deamido-NAD(+) + diphosphate <=> nicotinate beta-D-ribonucleotide + ATP + H(+) [generic compartment 1]. Genes: NMNAT1 or NMNAT2. EC 2.7.7.18, 2.7.7.1
- ethanolamine-phosphate cytidylyltransferase: CDP-ethanolamine + diphosphate <=> CTP + phosphoethanolamine + H(+) [generic compartment 1]. Genes: PCYT2. EC 2.7.7.14
- UMP/CMP kinase: UDP + ADP <=> UMP + ATP [generic compartment 1]. Genes: CMPK1. EC 2.7.4.14
- uridine/cytidine kinase: uridine + ATP <=> ADP + UMP + H(+) [generic compartment 1]. Genes: UCK1. EC 2.7.1.48
- 1-phosphatidylinositol-5-phosphate 4-kinase: ADP + a 1,2-diacyl-sn-glycero-3-phospho-(1D-myo-inositol-4,5-bisphosphate) <=> ATP + a 1,2-diacyl-sn-glycero-3-phospho-(1D-myo-inositol-5-phosphate) [generic compartment 1]. Genes: PIP4K2C. EC 2.7.1.149
- phosphatidylinositol-4,5-bisphosphate 3-kinase: ADP + a 1,2-diacyl-sn-glycero-3-phospho-(1D-myo-inositol-3,4,5-trisphosphate) <=> a 1,2-diacyl-sn-glycero-3-phospho-(1D-myo-inositol-4,5-bisphosphate) + ATP [generic compartment 1]. Genes: PIK3CA. EC 2.7.1.153
- 1-phosphatidylinositol-4-phosphate 5-kinase: a 1,2-diacyl-sn-glycero-3-phospho-(1D-myo-inositol 4-phosphate) + ATP <=> ADP + a 1,2-diacyl-sn-glycero-3-phospho-(1D-myo-inositol-4,5-bisphosphate) [generic compartment 1]. Genes: PIP5KL1. EC 2.7.1.68
- ribose-phosphate diphosphokinase: alpha-D-ribofuranose 5-phosphate + ATP <=> 5-phospho-alpha-D-ribose 1-diphosphate + AMP + 3 H(+) [generic compartment 1]. Genes: PRPS1. EC 2.7.6.1
- CDP-diacylglycerol--glycerol-3-phosphate 1-phosphatidyltransferase: CMP + a 1,2-diacyl-sn-glycero-3-phospho-(1'-sn-glycero-3'-phosphate) <=> a CDP-1,2-diacyl-sn-glycerol + sn-glycerol 3-phosphate [generic compartment 1]. Genes: PGS1. EC 2.7.8.5
- hydroxylysine kinase: GDP + (5R)-5-phosphooxy-L-lysine + H(+) <=> GTP + (5R)-5-hydroxy-L-lysine [generic compartment 1]. Genes: HYKK. EC 2.7.1.81
- GDP + ADP <=> GTP + AMP [generic compartment 1]. Genes: AK4 or AK3. EC 2.7.4.10, 2.7.4.4
- nucleoside-diphosphate kinase: GDP + ATP <=> GTP + ADP [generic compartment 1]. Genes: AK1 or AK4. EC 2.7.4.6
- CDP + ADP <=> CMP + ATP [generic compartment 1]. Genes: AK4 or CMPK1. EC 2.7.4.14
- phosphoglycerate kinase: (2R)-3-phospho-glyceroyl phosphate + ADP <=> ATP + (2R)-3-phosphoglycerate [generic compartment 1]. Genes: PGK1. EC 2.7.2.3
- glycerol kinase: ADP + sn-glycerol 3-phosphate + H(+) <=> ATP + glycerol [generic compartment 1]. Genes: GK5 or GK. EC 2.7.1.30
- D-ribitol-5-phosphate cytidylyltransferase: CTP + D-ribitol 5-phosphate + H(+) <=> diphosphate + CDP-L-ribitol [generic compartment 1]. Genes: CRPPA. EC 2.7.7.40
- diphosphoinositol-pentakisphosphate 1-kinase: ADP + 1,5-bis(diphospho)-1D-myo-inositol 2,3,4,6-tetrakisphosphate <=> 5-diphospho-1D-myo-inositol 1,2,3,4,6-pentakisphosphate + ATP + H(+) [generic compartment 1]. Genes: PPIP5K1. EC 2.7.4.24
- GDP-D-glucose phosphorylase: GDP + alpha-D-glucose 1-phosphate + H(+) <=> GDP-alpha-D-glucose + phosphate [generic compartment 1]. Genes: GDPGP1. EC 2.7.7.78
- inositol-1,3,4-trisphosphate 5/6-kinase: 1D-myo-inositol 1,3,4,6-tetrakisphosphate + ADP + H(+) <=> 1D-myo-inositol 1,3,4-trisphosphate + ATP [generic compartment 1]. Genes: ITPK1. EC 2.7.1.159
- inositol-tetrakisphosphate 1-kinase: ADP + 1D-myo-inositol 1,3,4,5,6-pentakisphosphate + H(+) <=> 1D-myo-inositol 3,4,5,6-tetrakisphosphate + ATP [generic compartment 1]. Genes: ITPK1. EC 2.7.1.134
- hexokinase: ADP + alpha-D-glucosamine 6-phosphate <=> beta-D-glucosamine + ATP [generic compartment 1]. Genes: HK1. EC 2.7.1.1
- 6-phosphofructokinase: beta-D-fructose 6-phosphate + ATP <=> ADP + beta-D-fructose 1,6-bisphosphate + H(+) [generic compartment 1]. Genes: PFKL or PFKM. EC 2.7.1.11
- triokinase: ADP + D-glyceraldehyde 3-phosphate + H(+) <=> ATP + D-glyceraldehyde [generic compartment 1]. Genes: TKFC. EC 2.7.1.28
- xylulokinase: ADP + D-xylulose 5-phosphate + H(+) <=> ATP + D-xylulose [generic compartment 1]. Genes: XYLB. EC 2.7.1.17
- diphosphoinositol-pentakisphosphate 1-kinase: 1D-myo-inositol hexakisphosphate + ATP <=> ADP + 1-diphospho-1D-myo-inositol 2,3,4,5,6-pentakisphosphate [generic compartment 1]. Genes: PPIP5K1. EC 2.7.4.24
- UTP--glucose-1-phosphate uridylyltransferase: UTP + alpha-D-glucose 1-phosphate + H(+) <=> diphosphate + UDP-alpha-D-glucose [generic compartment 1]. Genes: UGP2. EC 2.7.7.9
- hexokinase: ADP + alpha-D-mannose 6-phosphate + H(+) <=> D-mannose + ATP [generic compartment 1]. Genes: HK1. EC 2.7.1.1
- inositol-tetrakisphosphate 1-kinase: ADP + 1D-myo-inositol 1,3,4,5-tetrakisphosphate + H(+) <=> 1D-myo-inositol 1,3,4-trisphosphate + ATP [generic compartment 1]. Genes: ITPK1. EC 2.7.1.134, 2.7.1.159
- N-acetylglucosamine kinase: ADP + N-acetyl-beta-D-glucosamine 6-phosphate + H(+) <=> N-acetyl-D-glucosamine + ATP [generic compartment 1]. Genes: NAGK. EC 2.7.1.59
- uridine/cytidine kinase: CMP + ADP + H(+) <=> cytidine + ATP [generic compartment 1]. Genes: UCK1. EC 2.7.1.48
- ADP-specific glucose/glucosamine kinase: ADP + D-glucose <=> D-glucose 6-phosphate + AMP + H(+) [generic compartment 1]. Genes: ADPGK. EC 2.7.1.147
- hexokinase: ADP + D-glucose 6-phosphate + H(+) <=> D-glucose + ATP [generic compartment 1]. Genes: HK1. EC 2.7.1.1
- galactokinase: ADP + alpha-D-galactose 1-phosphate + H(+) <=> alpha-D-galactose + ATP [generic compartment 1]. Genes: GALK1. EC 2.7.1.6
- adenylate kinase: 2 ADP <=> AMP + ATP [generic compartment 1]. Genes: AK6 or AK1 or AK2 or AK4 or AK5. EC 2.7.4.3, 2.7.4.4
- nicotinamide-nucleotide adenylyltransferase: diphosphate + NAD(+) <=> ATP + H(+) + beta-nicotinamide D-ribonucleotide [generic compartment 1]. Genes: NMNAT1 or NMNAT2. EC 2.7.7.1, 2.7.7.18
- nucleoside-phosphate kinase: ADP + dADP <=> ATP + dAMP [generic compartment 1]. Genes: AK1 or AK4. EC 2.7.4.4, 2.7.4.3
- nucleoside-diphosphate kinase: ADP + dGTP <=> ATP + dGDP [generic compartment 1]. Genes: AK1 or AK4. EC 2.7.4.6
- creatine kinase: ADP + H(+) + N-phosphocreatine <=> ATP + creatine [generic compartment 1]. Genes: CKB or CKM or CKMT2 or CKMT1A. EC 2.7.3.2
- ADP + dCDP <=> ATP + dCMP [generic compartment 1]. Genes: AK4 or CMPK1. EC 2.7.4.14
- deoxyadenosine kinase: ADP + H(+) + dAMP <=> ATP + 2'-deoxyadenosine [generic compartment 1]. Genes: DCK. EC 2.7.1.76, 2.7.1.74, 2.7.1.113
- diacylglycerol kinase (ATP): ADP + H(+) + 1,2-dihexadecanoyl-sn-glycero-3-phosphate <=> ATP + 1,2-dihexadecanoyl-sn-glycerol [generic compartment 1]. Genes: DGKA. EC 2.7.1.107
- glycerone kinase: ADP + H(+) + dihydroxyacetone phosphate <=> ATP + dihydroxyacetone [generic compartment 1]. Genes: TKFC. EC 2.7.1.29
